L-threonine biosynthesis in Catellatospora chokoriensis

Class: Amino-acid biosynthesis. Proteins placed by automatic annotation (unreviewed entries).

Sub-pathway: L-threonine from L-aspartate
Step 1 of 5: aspartate kinase (EC 2.7.2.4). Genes: Cch02nite_72560 (A0A8J3JZ88)
  L-aspartate + ATP = 4-phospho-L-aspartate + ADP [RHEA:23776]
Step 2 of 5: aspartate-semialdehyde dehydrogenase (EC 1.2.1.11). Genes: asd_1 (Cch02nite_14100, A0A8J3JN27), asd_2 (Cch02nite_72550, A0A8J3K627)
  L-aspartate 4-semialdehyde + phosphate + NADP(+) = 4-phospho-L-aspartate + NADPH + H(+) [RHEA:24284]
Step 3 of 5: homoserine dehydrogenase (EC 1.1.1.3). Genes: Cch02nite_06810 (A0A8J3NNJ2)
  L-homoserine + NAD(+) = L-aspartate 4-semialdehyde + NADH + H(+) [RHEA:15757]
  L-homoserine + NADP(+) = L-aspartate 4-semialdehyde + NADPH + H(+) [RHEA:15761]
Step 4 of 5: homoserine kinase (EC 2.7.1.39). Genes: thrB (Cch02nite_06870, A0A8J3JYF3)
  L-homoserine + ATP = O-phospho-L-homoserine + ADP + H(+) [RHEA:13985]
Step 5 of 5: threonine synthase (EC 4.2.3.1). Genes: Cch02nite_06820 (A0A8J3NPK1)
  O-phospho-L-homoserine + H2O = L-threonine + phosphate [RHEA:10840]
